pyruvate fermentation to butanoate in Penicillium steckii
Subsystem of Psteckii (Penicillium-GEMs), a genome-scale metabolic model of Penicillium steckii. It holds 3 reactions and 3 genes.
The model file names no subsystems; reactions are grouped by the subsystem or pathway that their identifiers have in BiGG, VMH, KEGG or MetaCyc, so a group may be only a fragment of its pathway.

reaction | equation | compartment | EC | gene rule | PMID
no name ENZRXN-14680 | NAD+ + (S)-3-hydroxybutanoyl-CoA <-> acetoacetyl-CoA + NADH + H+ | CCO-CYTOSOL | - | PENSP13T00000001955 | -
(S)-3-hydroxybutanoyl-CoA dehydrogenase | (S)-3-hydroxybutanoyl-CoA <-> H2O + crotonyl-CoA | CCO-CYTOSOL | - | PENSP13T00000009207 | -
butanoyl-CoA:electron-transfer flavoprotein 2,3-oxidoreductase | a reduced electron-transfer flavoprotein + crotonyl-CoA -> an oxidized electron-transfer flavoprotein + butanoyl-CoA + H+ | CCO-CYTOSOL | - | PENSP13T00000004698 | -

Genes: PENSP13T00000001955, PENSP13T00000009207, PENSP13T00000004698